# Tyrosine metabolism - Serratia fonticola GS2
KEGG pathway sfg00350
Organism: Serratia fonticola GS2 (Prokaryotes > Bacteria > Enterobacteria > Serratia)
Projected from a reference pathway through KEGG orthologs, so not all of it need apply to this organism.
Class: Metabolism > Amino acid metabolism

## Homoprotocatechuate degradation, homoprotocatechuate => 2-oxohept-3-enedioate (module M00533, complete in this genome)
1. 3,4-Dihydroxyphenylacetate <=> 2-Hydroxy-5-carboxymethylmuconate semialdehyde. 3,4-Dihydroxyphenylacetate + Oxygen <=> 2-Hydroxy-5-carboxymethylmuconate semialdehyde (R03303, EC 1.13.11.15). Catalysed by 3,4-dihydroxyphenylacetate 2,3-dioxygenase: AV650_06765.
2. 2-Hydroxy-5-carboxymethylmuconate semialdehyde <=> 5-Carboxymethyl-2-hydroxymuconate. 2-Hydroxy-5-carboxymethylmuconate semialdehyde + NAD+ + H2O <=> 5-Carboxymethyl-2-hydroxymuconate + NADH + H+ (R04418, EC 1.2.1.60). Catalysed by 5-carboxymethyl-2-hydroxymuconic-semialdehyde dehydrogenase: AV650_06760.
3. 5-Carboxymethyl-2-hydroxymuconate <=> 5-Carboxy-2-oxohept-3-enedioate (R04379, EC 5.3.3.10). Catalysed by 5-carboxymethyl-2-hydroxymuconate isomerase: AV650_06770.
4. 5-Carboxy-2-oxohept-3-enedioate => 2-Hydroxyhepta-2,4-dienedioate. 5-Carboxy-2-oxohept-3-enedioate <=> 2-Hydroxyhepta-2,4-dienedioate + CO2 (R04380, EC 4.1.1.68). Catalysed by 5-oxopent-3-ene-1,2,5-tricarboxylate decarboxylase / 2-hydroxyhepta-2,4-diene-1,7-dioate isomerase: AV650_06750, AV650_06755.
5. 2-Hydroxyhepta-2,4-dienedioate <=> 2-Oxohept-3-enedioate. 2-Oxohept-3-enedioate <=> 2-Hydroxyhepta-2,4-dienedioate (R04134, EC 5.3.3.-). Catalysed by 5-oxopent-3-ene-1,2,5-tricarboxylate decarboxylase / 2-hydroxyhepta-2,4-diene-1,7-dioate isomerase: AV650_06750, AV650_06755.

## Further reactions
- L-Tyrosine <=> 3-(4-Hydroxyphenyl)pyruvate. L-Tyrosine + 2-Oxoglutarate <=> 3-(4-Hydroxyphenyl)pyruvate + L-Glutamate (R00734, EC 2.6.1.1, 2.6.1.57, 2.6.1.9). Catalysed by aspartate aminotransferase: AV650_13380; histidinol-phosphate aminotransferase: AV650_12810; aromatic-amino-acid transaminase: AV650_00725, AV650_20010, AV650_27565.
- 3,4-Dihydroxyphenylacetaldehyde => 3,4-Dihydroxyphenylacetate. 3,4-Dihydroxyphenylacetaldehyde + NAD+ + H2O <=> 3,4-Dihydroxyphenylacetate + NADH + H+ (R03300, EC 1.2.1.39). Catalysed by phenylacetaldehyde dehydrogenase: AV650_00280, AV650_27120, AV650_09440.
- Tyramine => 4-Hydroxyphenylacetaldehyde. Tyramine + H2O + Oxygen <=> 4-Hydroxyphenylacetaldehyde + Ammonia + Hydrogen peroxide (R02382, EC 1.4.3.21). Catalysed by primary-amine oxidase: tynA (AV650_09435).
- 4-Hydroxyphenylacetaldehyde <=> 4-Hydroxyphenylacetate. 4-Hydroxyphenylacetaldehyde + NAD+ + H2O <=> 4-Hydroxyphenylacetate + NADH + H+ (R02695, EC 1.2.1.39). Catalysed by phenylacetaldehyde dehydrogenase: AV650_00280, AV650_27120, AV650_09440.
- 4-Hydroxyphenylacetate => 3,4-Dihydroxyphenylacetate. 4-Hydroxyphenylacetate + Oxygen + NADH + H+ <=> 3,4-Dihydroxyphenylacetate + NAD+ + H2O (R02698, EC 1.14.14.9). Catalysed by 4-hydroxyphenylacetate 3-hydroxylase, reductase component: AV650_20295; 4-hydroxyphenylacetate 3-monooxygenase: AV650_20290.
- 2-Hydroxyhepta-2,4-dienedioate => 2,4-Dihydroxyhept-2-enedioate. 2-Hydroxyhepta-2,4-dienedioate + H2O <=> 2,4-Dihydroxyhept-2-enedioate (R06897, EC 4.2.1.-). Catalysed by 2-oxo-hept-3-ene-1,7-dioate hydratase: AV650_06775.
- 2,4-Dihydroxyhept-2-enedioate => Succinate semialdehyde. Succinate semialdehyde + Pyruvate <=> 2,4-Dihydroxyhept-2-enedioate (R01647, EC 4.1.2.52). Catalysed by 4-hydroxy-2-oxoheptanedioate aldolase: AV650_06780.
- Succinate semialdehyde => Succinate. Succinate semialdehyde + NAD+ + H2O <=> Succinate + NADH + H+ (R00713, EC 1.2.1.16). Catalysed by succinate-semialdehyde dehydrogenase / glutarate-semialdehyde dehydrogenase: AV650_11720, gabD (AV650_26790).
- Succinate semialdehyde => Succinate. Succinate semialdehyde + NADP+ + H2O <=> Succinate + NADPH + H+ (R00714, EC 1.2.1.16, 1.2.1.79). Catalysed by succinate-semialdehyde dehydrogenase / glutarate-semialdehyde dehydrogenase: AV650_11720, gabD.
- 2-Oxohept-3-enedioate => 2,4-Dihydroxyhept-2-enedioate. 2-Oxohept-3-enedioate + H2O <=> 2,4-Dihydroxyhept-2-enedioate (R04132, EC 4.2.1.-). Catalysed by 2-oxo-hept-3-ene-1,7-dioate hydratase: AV650_06775.
- Dopamine => 3,4-Dihydroxyphenylacetaldehyde. Dopamine + H2O + Oxygen <=> 3,4-Dihydroxyphenylacetaldehyde + Ammonia + Hydrogen peroxide (R04300, EC 1.4.3.21). Catalysed by primary-amine oxidase: tynA.
- 3,4-Dihydroxyphenylethyleneglycol <=> 3,4-Dihydroxymandelaldehyde. 3,4-Dihydroxyphenylethyleneglycol + NAD+ <=> 3,4-Dihydroxymandelaldehyde + NADH + H+ (R04880, EC 1.1.1.1). Catalysed by S-(hydroxymethyl)glutathione dehydrogenase / alcohol dehydrogenase: AV650_12475; acetaldehyde dehydrogenase / alcohol dehydrogenase: AV650_18075; alcohol dehydrogenase: AV650_23710.

## Modules complete in this genome
- Homoprotocatechuate degradation, homoprotocatechuate => 2-oxohept-3-enedioate (M00533)
